Organism: Limosilactobacillus secaliphilus. Proteins placed by automatic annotation (unreviewed entries).

Sub-pathway: AMP from ADP
Step 1 of 1: adenylate kinase (EC 2.7.4.3). Genes: adk (IV45_GL000686, A0A0R2HZJ8)
  AMP + ATP = 2 ADP [RHEA:12973]

Sub-pathway: AMP from adenine
Step 1 of 1: adenine phosphoribosyltransferase (EC 2.4.2.7). Genes: apt (IV45_GL000365, A0A0R2I9Z0)
  AMP + diphosphate = 5-phospho-alpha-D-ribose 1-diphosphate + adenine [RHEA:16609]

Pathway: AMP biosynthesis via salvage pathway (purine metabolism) in Limosilactobacillus secaliphilus.
